Organism: Capra hircus. Proteins placed by automatic annotation (unreviewed entries).

Sub-pathway: isocitrate from oxaloacetate
Step 2 of 2: aconitate hydratase (EC 4.2.1.3). Genes: ACO2 (A0A452DW73)
  citrate = D-threo-isocitrate [RHEA:10336]

Sub-pathway: succinyl-CoA from 2-oxoglutarate (dehydrogenase route)
Step 1 of 1: dihydrolipoyllysine-residue succinyltransferase (EC 2.3.1.61). Genes: DLST (A0A452ERN3)
  N(6)-[(R)-dihydrolipoyl]-L-lysyl-[protein] + succinyl-CoA = N(6)-[(R)-S(8)-succinyldihydrolipoyl]-L-lysyl-[protein] + CoA [RHEA:15213]

Sub-pathway: succinate from succinyl-CoA (ligase route)
Step 1 of 1: succinate--CoA ligase (ADP-forming) (EC 6.2.1.5). Genes: SUCLA2 (A0A452F6E5)
  succinate + ATP + CoA = succinyl-CoA + ADP + phosphate [RHEA:17661]
Step 1 of 1: succinate--CoA ligase (ADP-forming) (EC 6.2.1.5); succinate--CoA ligase (GDP-forming) (EC 6.2.1.4). Genes: SUCLG1 (A0A452FEG8)
  succinate + ATP + CoA = succinyl-CoA + ADP + phosphate [RHEA:17661]
  GTP + succinate + CoA = succinyl-CoA + GDP + phosphate [RHEA:22120]
Step 1 of 1: succinate--CoA ligase (GDP-forming) (EC 6.2.1.4). Genes: SUCLG2 (A0A452FAP5)
  GTP + succinate + CoA = succinyl-CoA + GDP + phosphate [RHEA:22120]

Sub-pathway: fumarate from succinate (eukaryal route)
Step 1 of 1: succinate dehydrogenase (EC 1.3.5.1). Genes: SDHB (A0A452EG76)
  a quinone + succinate = fumarate + a quinol [RHEA:40523]
  (R)-malate + a quinone = enol-oxaloacetate + a quinol [RHEA:79827]
  (S)-malate + a quinone = enol-oxaloacetate + a quinol [RHEA:79831]
Step 1 of 1: succinate dehydrogenase (EC 1.3.5.1). Genes: SDHB (A0A452EG78), ENSCHIG00000020625.1 (A0A452FEJ4)
  a quinone + succinate = fumarate + a quinol [RHEA:40523]
  (S)-malate + a quinone = enol-oxaloacetate + a quinol [RHEA:79831]
  (R)-malate + a quinone = enol-oxaloacetate + a quinol [RHEA:79827]
Step 1 of 1: succinate dehydrogenase (EC 1.3.5.1). Genes: SDHA (A0A452F2G7)
  a quinone + succinate = fumarate + a quinol [RHEA:40523]
  (S)-malate + a quinone = enol-oxaloacetate + a quinol [RHEA:79831]
  (R)-malate + a quinone = enol-oxaloacetate + a quinol [RHEA:79827]
  a ubiquinone + succinate = a ubiquinol + fumarate [RHEA:13713]

Sub-pathway: (S)-malate from fumarate
Step 1 of 1: fumarate hydratase (EC 4.2.1.2). Genes: FH (A0A452DPJ7)
  (S)-malate = fumarate + H2O [RHEA:12460]

Not placed at a step:
Other members. Genes: CS (A0A452GAH2)

Pathway: tricarboxylic acid cycle (carbohydrate metabolism) in Capra hircus.
